# Nucleotide metabolism > pyrimidines > salvage pathway > uracil phosphoribosyltransferase (UPP)

Organism: Oryza sativa Kitaake
Source: MapMan bin assignment (PLAZA 5.0)

Genes assigned to this bin (1):
- OsKitaake05g184200

Identifier: 6.2.2.2
Parent bin: Nucleotide metabolism > pyrimidines > salvage pathway
